Organism: Arabidopsis thaliana
Source: MapMan bin assignment (MapMan store resource 532)

Component COG1 (1):
- AT5G16300 (Vps51/Vps67 family (components of vesicular transport) protein)

Component COG2 (1):
- AT4G24840 (oligomeric golgi complex subunit-like protein)

Component COG3 (1):
AT1G73430

Component COG4 (1):
- AT4G01395 (conserved oligomeric Golgi complex subunit 4)

Component COG5 (1):
- AT1G67930 (Golgi transport complex protein-like protein)

Component COG6 (1):
- AT1G31780 (oligomeric golgi complex subunit)

Component COG7 (1):
- EYE (conserved oligomeric Golgi complex component-related / COG complex component-like protein)

Component COG8 (1):
AT5G11980

MapMan bin: Vesicle trafficking > retrograde trafficking > vesicle tethering > COG tethering complex
Identifier: 22.2.3.1
Parent bin: Vesicle trafficking > retrograde trafficking > vesicle tethering
Child terms with annotated genes: Vesicle trafficking > retrograde trafficking > vesicle tethering > COG tethering complex > component COG1 (1); Vesicle trafficking > retrograde trafficking > vesicle tethering > COG tethering complex > component COG2 (1); Vesicle trafficking > retrograde trafficking > vesicle tethering > COG tethering complex > component COG3 (1); Vesicle trafficking > retrograde trafficking > vesicle tethering > COG tethering complex > component COG4 (1); Vesicle trafficking > retrograde trafficking > vesicle tethering > COG tethering complex > component COG5 (1); Vesicle trafficking > retrograde trafficking > vesicle tethering > COG tethering complex > component COG6 (1); Vesicle trafficking > retrograde trafficking > vesicle tethering > COG tethering complex > component COG7 (1); Vesicle trafficking > retrograde trafficking > vesicle tethering > COG tethering complex > component COG8 (1)
